Organism: Petunia axillaris
Source: MapMan bin assignment (PLAZA 5.0)

Genes assigned to this bin (2):
- Peaxi162Scf00023g01330
- Peaxi162Scf00891g00221

MapMan bin: Protein homeostasis > ubiquitin-proteasome system > ubiquitin-fold protein conjugation > ubiquitin conjugation (ubiquitylation) > ubiquitin-ligase E3 activities > RING-domain E3 ligase activities > RING-H2-class ligase activities > ubiquitin protein ligase (BRIZ)
Identifier: 19.2.2.1.4.3.3.4
Parent bin: Protein homeostasis > ubiquitin-proteasome system > ubiquitin-fold protein conjugation > ubiquitin conjugation (ubiquitylation) > ubiquitin-ligase E3 activities > RING-domain E3 ligase activities > RING-H2-class ligase activities
